Oxidative Phosphorylation in Roseiflexus sp. RS-1
Subsystem of KBase model GCF_000016665.1, a genome-scale metabolic model of Roseiflexus sp. RS-1. It holds 9 reactions and 9 genes.
The model file names no subsystems; reactions are grouped by the subsystem or pathway that their identifiers have in BiGG, VMH, KEGG or MetaCyc, so a group may be only a fragment of its pathway.

1. hydrogenase (ubiquinone-8: 2 protons), EC 1.18.99.1
   2 H+ [cytosol] + H2 [cytosol] + Ubiquinone-8 [cytosol] → 2 H+ [extracellular space] + Ubiquinol-8 [cytosol]
   Genes: ROSERS_RS11985

2. succinate dehyrdogenase
   FADH2 + Ubiquinone-8 → FAD + H+ + Ubiquinol-8  (cytosol)
   Genes: ROSERS_RS12405 and ROSERS_RS12400

3. quinone reductase, EC 1.6.5.2, 1.6.5.3
   NADH + H+ + 2-Demethylmenaquinone 8 → NAD + 2-Demethylmenaquinol 8  (cytosol)
   Genes: ROSERS_RS19860

4. NADH dehydrogenase (demethylmenaquinone-8 & 2.8 protons), EC 1.6.5.3
   NADH [cytosol] + 3.8 H+ [cytosol] + 2-Demethylmenaquinone 8 [cytosol] ⇌ NAD [cytosol] + 2.8 H+ [extracellular space] + 2-Demethylmenaquinol 8 [cytosol]
   Genes: ROSERS_RS24530

5. Glucose dehydrogenase (ubiquinone-8 as acceptor)
   H2O [cytosol] + D-Glucose [cytosol] + Ubiquinone-8 [extracellular space] → H+ [cytosol] + GLCN [cytosol] + Ubiquinol-8 [extracellular space]
   Genes: ROSERS_RS23615

6. NADH dehydrogenase (menaquinone-8 & 0 protons), EC 1.6.5.3
   NADH + H+ + Menaquinone 8 → NAD + Menaquinol 8  (cytosol)
   Genes: ROSERS_RS19860

7. cytochrome oxidase bd (menaquinol-8: 2 protons)
   0.5 O2 [cytosol] + 2 H+ [cytosol] + Menaquinol 8 [cytosol] → H2O [cytosol] + 2 H+ [extracellular space] + Menaquinone 8 [cytosol]
   Genes: ROSERS_RS12410

8. NADH dehydrogenase (menaquinone-8 & 2 protons), EC 1.6.5.3
   NADH [cytosol] + 3 H+ [cytosol] + Menaquinone 8 [cytosol] → NAD [cytosol] + 2 H+ [extracellular space] + Menaquinol 8 [cytosol]
   Genes: ROSERS_RS24530

9. glycerol-3-phosphate dehydrogenase (menaquinone-8), EC 1.1.99.5
   Glycerol-3-phosphate + Menaquinone 8 → Glycerone-phosphate + Menaquinol 8  (cytosol)
   Genes: ROSERS_RS16985 and ROSERS_RS16980